Heme A biosynthesis in Quisquiliibacterium transsilvanicum

Class: Porphyrin-containing compound metabolism. Proteins placed by automatic annotation (unreviewed entries).

Sub-pathway: heme A from heme O
Step 1 of 1: heme a synthase (EC 1.17.99.9). Genes: ctaA (HNQ70_001136, A0A7W8HFX5)
  Fe(II)-heme o + 2 A + H2O = Fe(II)-heme a + 2 AH2 [RHEA:63388]
